Protein processing in endoplasmic reticulum - Cyclobacterium marinum
KEGG pathway cmr04141
Organism: Cyclobacterium marinum (Prokaryotes > Bacteria > Bacteroidota > Cyclobacterium)
The steps and any description are KEGG's general ones. This genome's genes are matched to them by orthology.
Class: Genetic Information Processing > Folding, sorting and degradation

Genes:
* Cycma_1054: Heat shock protein Hsp90 [K04079]
* Cycma_3435: hypothetical protein [K04079]
* Cycma_1927: heat shock protein Hsp20 [K13993]
